Flagellar assembly - Pikeienuella piscinae
KEGG pathway hdh02040
Organism: Pikeienuella piscinae (Prokaryotes > Bacteria > Alphaproteobacteria > Pikeienuella)
Derived from the reference map by orthology, which does not show that the pathway is active here.
Class: Cellular Processes > Cell motility

Genes:
fliE (G5B40_16990): flagellar hook-basal body complex protein FliE [K02408]
fliF (G5B40_07885): flagellar M-ring protein FliF [K02409]
G5B40_07905: hypothetical protein [K02410]
G5B40_07890: hypothetical protein [K02411]
G5B40_16975: FliI/YscN family ATPase [K02412; EC 7.4.2.8]
G5B40_16940: hypothetical protein [K02414]
G5B40_16930: flagellar basal body-associated protein FliL [K02415]
G5B40_16885: flagellar basal body-associated FliL family protein [K02415]
G5B40_07935: hypothetical protein [K02416]
G5B40_07895: hypothetical protein [K02417]
fliP (G5B40_07900): flagellar type III secretion system pore protein FliP [K02419]
G5B40_16995: flagellar biosynthetic protein FliQ [K02420]
G5B40_17010: flagellar biosynthetic protein FliR [K02421]
G5B40_17005: flagellar biosynthesis protein FlhA [K02400]
G5B40_17015: flagellar biosynthesis protein FlhB [K02401]
flgA (G5B40_16920): flagellar basal body P-ring formation protein FlgA [K02386]
G5B40_16980: hypothetical protein [K02387]
flgC (G5B40_16985): flagellar basal body rod protein FlgC [K02388]
G5B40_16935: hypothetical protein [K02389]
G5B40_07925: flagellar hook-basal body complex protein [K02390]
G5B40_16910: flagellar hook-basal body complex protein [K02391]
flgG (G5B40_16915): flagellar basal-body rod protein FlgG [K02392]
G5B40_16925: flagellar basal body L-ring protein FlgH [K02393]
G5B40_07910: flagellar basal body P-ring protein FlgI [K02394]
G5B40_16945: hypothetical protein [K02395]
flgK (G5B40_07920): flagellar hook-associated protein FlgK [K02396]
G5B40_07915: hypothetical protein [K02397]
G5B40_16970: flagellin [K02406]
motA (G5B40_16900): flagellar motor stator protein MotA [K02556]
G5B40_07930: OmpA family protein [K02557]
G5B40_08500: peptidoglycan -binding protein [K02557]
rpoD (G5B40_10910): RNA polymerase sigma factor RpoD [K03086]
rpoN (G5B40_02210): RNA polymerase factor sigma-54 [K03092]
